Organism: Mus musculus (translated from human by orthology)
Evidence: text mining, prediction, high-throughput screens or automatic expansion of pathway diagrams; not curated as such by hand

Text-mined or predicted regulation:
- Nr3c1 (Glucocorticoid receptor) induces transcription of [this gene product] [GEREDB; PMID 17396235]
- Nr3c2 induces transcription of [this gene product] [GEREDB; PMID 17396235]
- Transcription factors without a cited paper, each regulates transcription of [this gene product]: Ar, Bcl11a, Hoxb13, Mbd2, Nanog, Pax8, Relb, Sox2, Terf2, Znf207 [ReMap, DoRothEA confidence D]; Cebpa, Ctcf, Foxa1, Gata3, Mitf, Runx1, Tfap2c [PAZAR, DoRothEA confidence D]; Gata2 [HOCOMOCO, ReMap, DoRothEA confidence C]

Target: A0A1B0GT12
Identifier: A0A1B0GT12